EMBL GEMs Kerstersia gyiorum CG1: Transport, Outer Membrane Porin
Organism: Kerstersia gyiorum CG1
144 reactions and 3 genes.
The model file names no subsystems; reactions are grouped by the subsystem or pathway that their identifiers have in BiGG, VMH, KEGG or MetaCyc, so a group may be only a fragment of its pathway.

reaction | equation | compartment | EC | gene rule | PMID
2,3-diaminopropionate transport via diffusion | 2,3-diaminopropionate [extracellular space] <=> 2,3-diaminopropionate [periplasm] | several | - | WP_068366905.1 | -
Dihydroxyphenylacetaldehyde transport via diffusion (extracellular to periplasm) | 3,4-Dihydroxyphenylacetaldehyde [extracellular space] <=> 3,4-Dihydroxyphenylacetaldehyde [periplasm] | several | - | WP_068366905.1 | -
LalaDgluMdap (tripeptide) transport via diffusion (extracellular to periplasm) | L-alanine-D-glutamate-meso-2,6-diaminoheptanedioate [extracellular space] <=> L-alanine-D-glutamate-meso-2,6-diaminoheptanedioate [periplasm] | several | - | WP_068366905.1 | -
4-hydroxyphenylacetaldehyde transport via diffusion (extracellular to periplasm) | 4-Hydroxyphenylacetaldehyde [extracellular space] <=> 4-Hydroxyphenylacetaldehyde [periplasm] | several | - | WP_068366905.1 | -
LalaDgluMdapDala (pentapeptide) transport via diffusion (extracellular to periplasm) | L-alanine-D-glutamate-meso-2,6-diaminoheptanedioate-D-alanine [extracellular space] <=> L-alanine-D-glutamate-meso-2,6-diaminoheptanedioate-D-alanine [periplasm] | several | - | WP_068366905.1 | -
4-aminobutyrate transport via diffusion (extracellular to periplasm) | 4-Aminobutanoate [extracellular space] <=> 4-Aminobutanoate [periplasm] | several | - | WP_068366905.1 | -
Acetaldehyde transport via diffusion (extracellular to periplasm) | Acetaldehyde [extracellular space] <=> Acetaldehyde [periplasm] | several | - | WP_068366905.1 | -
O-Acetyl-L-serine transport via diffusion (extracellular to periplasm) | O-Acetyl-L-serine [extracellular space] <=> O-Acetyl-L-serine [periplasm] | several | - | WP_068366905.1 | -
Acetate transport via diffusion (extracellular to periplasm) | Acetate [extracellular space] <=> Acetate [periplasm] | several | - | WP_068366905.1 or WP_068372424.1 | -
Adenine transport via diffusion (extracellular to periplasm) | Adenine [extracellular space] <=> Adenine [periplasm] | several | - | WP_068366905.1 | -
Agmatine transport via diffusion (extracellular to periplasm) | Agmatine [extracellular space] <=> Agmatine [periplasm] | several | - | WP_068366905.1 | -
D-alanyl-D-alanine (DalaDala) transport via diffusion (extracellular to periplasm) | D-Alanyl-D-alanine [extracellular space] <=> D-Alanyl-D-alanine [periplasm] | several | - | WP_068366905.1 | -
L-alanine transport via diffusion (extracellular to periplasm) | L-Alanine [extracellular space] <=> L-Alanine [periplasm] | several | - | WP_068366905.1 | -
GlcNAc-anhMurNAc transport via diffusion (extracellular to periplasm) | N-Acetyl-D-glucosamine(anhydrous)N-Acetylmuramic acid [extracellular space] <=> N-Acetyl-D-glucosamine(anhydrous)N-Acetylmuramic acid [periplasm] | several | - | WP_068366905.1 | -
L-arabinose transport via diffusion (extracellular to periplasm) | L-Arabinose [extracellular space] <=> L-Arabinose [periplasm] | several | - | WP_068366905.1 | -
L-arginine transport via diffusion (extracellular to periplasm) | L-Arginine [extracellular space] <=> L-Arginine [periplasm] | several | - | WP_068366905.1 | -
L-asparagine transport via diffusion (extracellular to periplasm) | L-Asparagine [extracellular space] <=> L-Asparagine [periplasm] | several | - | WP_068366905.1 | -
L-aspartate transport via diffusion (extracellular to periplasm) | L-Aspartate [extracellular space] <=> L-Aspartate [periplasm] | several | - | WP_068366905.1 | -
Beta-alanine transport via diffusion (extracellular to periplasm) | Beta-Alanine [extracellular space] <=> Beta-Alanine [periplasm] | several | - | WP_068366905.1 | -
Butanesulfonate transport via diffusion (extracellular to periplasm) | Butanesulfonate [extracellular space] <=> Butanesulfonate [periplasm] | several | - | WP_068366905.1 or WP_068372424.1 | -
Butyrate transport via diffusion (extracellular to periplasm) | Butyrate (n-C4:0) [extracellular space] <=> Butyrate (n-C4:0) [periplasm] | several | - | WP_068366905.1 or WP_068372424.1 | -
Calcium (Ca+2) transport via diffusion (extracellular to periplasm) | Calcium [extracellular space] <=> Calcium [periplasm] | several | 3.6.3.8 | WP_068366905.1 or WP_068372424.1 | -
L-Cysteinylglycine transport via diffusion (extracellular to periplasm) | Cys-Gly [extracellular space] <=> Cys-Gly [periplasm] | several | - | WP_068366905.1 | -
Choline transport via diffusion (extracellular to periplasm) | Choline [extracellular space] <=> Choline [periplasm] | several | - | WP_068366905.1 | -
Chloride (Cl-1) transport via diffusion (extracellular to periplasm) | Chloride [extracellular space] <=> Chloride [periplasm] | several | - | WP_068366905.1 or WP_068372424.1 | -
CO2 transport via diffusion (extracellular to periplasm) | CO2 [extracellular space] <=> CO2 [periplasm] | several | - | WP_068366905.1 or WP_068372424.1 | -
Cobalt (Co+2) transport via diffusion (extracellular to periplasm) | Co2+ [extracellular space] <=> Co2+ [periplasm] | several | - | WP_068366905.1 or WP_068372424.1 | -
L-carnitine transport via diffusion (extracellular to periplasm) | L-Carnitine [extracellular space] <=> L-Carnitine [periplasm] | several | - | WP_068366905.1 | -
Cytosine transport via diffusion (extracellular to periplasm) | Cytosine [extracellular space] <=> Cytosine [periplasm] | several | - | WP_068366905.1 | -
Copper (Cu+2) transport via diffusion (extracellular to periplasm) | Cu2+ [extracellular space] <=> Cu2+ [periplasm] | several | - | WP_068366905.1 or WP_068372424.1 | -
Cyanate transport via diffusion (extracellular to periplasm) | Cyanate [extracellular space] <=> Cyanate [periplasm] | several | - | WP_068366905.1 | -
L-cysteine transport via diffusion (extracellular to periplasm) | L-Cysteine [extracellular space] <=> L-Cysteine [periplasm] | several | - | WP_068366905.1 | -
Cytidine transport via diffusion (extracellular to periplasm) | Cytidine [extracellular space] <=> Cytidine [periplasm] | several | - | WP_068366905.1 | -
D-Alanine transport via diffusion (extracellular to periplasm) | D-Alanine [extracellular space] <=> D-Alanine [periplasm] | several | - | WP_068366905.1 | -
1,5-Diaminopentane transport via diffusion (extracellular to periplasm) | 1,5-Diaminopentane [extracellular space] <=> 1,5-Diaminopentane [periplasm] | several | - | WP_068366905.1 | -
Decanoate transport via diffusion (extracellular to periplasm) | Decanoate (n-C10:0) [extracellular space] <=> Decanoate (n-C10:0) [periplasm] | several | - | WP_068366905.1 | -
Dihydroxyacetone transport via diffusion (extracellular to periplasm) | Dihydroxyacetone [extracellular space] <=> Dihydroxyacetone [periplasm] | several | - | WP_068366905.1 | -
D-lactate transport via diffusion (extracellular to periplasm) | D-Lactate [extracellular space] <=> D-Lactate [periplasm] | several | - | WP_068366905.1 | -
Dimethyl sulfoxide transport via diffusion (extracellular to periplasm) | Dimethyl sulfoxide [extracellular space] <=> Dimethyl sulfoxide [periplasm] | several | - | WP_068366905.1 | -
Dimethyl sulfide transport via diffusion (extracellular to periplasm) | Dimethyl sulfide [extracellular space] <=> Dimethyl sulfide [periplasm] | several | - | WP_068366905.1 | -
Dopamine transport via diffusion (extracellular to periplasm) | Dopamine [extracellular space] <=> Dopamine [periplasm] | several | - | WP_068366905.1 | -
D-serine transport via diffusion (extracellular to periplasm) | D-Serine [extracellular space] <=> D-Serine [periplasm] | several | - | WP_068366905.1 | -
Ethanesulfonate transport via diffusion (extracellular to periplasm) | Ethanesulfonate [extracellular space] <=> Ethanesulfonate [periplasm] | several | - | WP_068366905.1 or WP_068372424.1 | -
Ethanol transport via diffusion (extracellular to periplasm) | Ethanol [extracellular space] <=> Ethanol [periplasm] | several | - | WP_068366905.1 or WP_068372424.1 | -
Formaldehyde transport via diffusion (extracellular to periplasm) | Formaldehyde [extracellular space] <=> Formaldehyde [periplasm] | several | - | WP_068366905.1 | -
Iron (II) transport via diffusion (extracellular to periplasm) | Fe2+ [extracellular space] <=> Fe2+ [periplasm] | several | - | WP_068366905.1 or WP_068372424.1 | -
Iron (III) transport via diffusion (extracellular to periplasm) | Fe3+ [extracellular space] <=> Fe3+ [periplasm] | several | - | WP_068366905.1 or WP_068372424.1 | -
Fumarate transport via diffusion (extracellular to periplasm) | Fumarate [extracellular space] <=> Fumarate [periplasm] | several | - | WP_068366905.1 | -
Glycero-3-phosphocholine transport via diffusion (extracellular to periplasm) | Sn-Glycero-3-phosphocholine [extracellular space] <=> Sn-Glycero-3-phosphocholine [periplasm] | several | - | WP_068366905.1 | -
Glycero-3-phosphoethanolamine transport via diffusion (extracellular to periplasm) | Sn-Glycero-3-phosphoethanolamine [extracellular space] <=> Sn-Glycero-3-phosphoethanolamine [periplasm] | several | - | WP_068366905.1 | -
Glycerophoglycerol transport via diffusion (extracellular to periplasm) | Glycerophosphoglycerol [extracellular space] <=> Glycerophosphoglycerol [periplasm] | several | - | WP_068366905.1 | -
Glycero-3-phospho-1-inositol transport via diffusion (extracellular to periplasm) | Sn-Glycero-3-phospho-1-inositol [extracellular space] <=> Sn-Glycero-3-phospho-1-inositol [periplasm] | several | - | WP_068366905.1 | -
Glycerophosphserine transport via diffusion (extracellular to periplasm) | Glycerophosphoserine [extracellular space] <=> Glycerophosphoserine [periplasm] | several | - | WP_068366905.1 | -
D-galactonate transport via diffusion (extracellular to periplasm) | D-Galactonate [extracellular space] <=> D-Galactonate [periplasm] | several | - | WP_068366905.1 | -
D-galactarte transport via diffusion (extracellular to periplasm) | D-Galactarate [extracellular space] <=> D-Galactarate [periplasm] | several | - | WP_068366905.1 | -
D-galacturonate transport via diffusion (extracellular to periplasm) | D-Galacturonate [extracellular space] <=> D-Galacturonate [periplasm] | several | - | WP_068366905.1 or WP_068372424.1 | -
D-gluconate transport via diffusion (extracellular to periplasm) | D-Gluconate [extracellular space] <=> D-Gluconate [periplasm] | several | - | WP_068366905.1 | -
Glucose transport via diffusion (extracellular to periplasm) | D-Glucose [extracellular space] <=> D-Glucose [periplasm] | several | - | WP_068366905.1 | -
D-glucuronat transport via diffusion (extracellular to periplasm) | D-Glucuronate [extracellular space] <=> D-Glucuronate [periplasm] | several | - | WP_068366905.1 or WP_068372424.1 | -
L-glutamine transport via diffusion (extracellular to periplasm) | L-Glutamine [extracellular space] <=> L-Glutamine [periplasm] | several | - | WP_068366905.1 | -
L-glutamate transport via diffusion (extracellular to periplasm) | L-Glutamate [extracellular space] <=> L-Glutamate [periplasm] | several | - | WP_068366905.1 | -
Glycine betaine transport via diffusion (extracellular to periplasm) | Glycine betaine [extracellular space] <=> Glycine betaine [periplasm] | several | - | WP_068366905.1 | -
Glycerol-2-phosphate transport via diffusion (extracellular to periplasm) | Glycerol 2-phosphate [extracellular space] <=> Glycerol 2-phosphate [periplasm] | several | - | WP_068366905.1 | -
Glycerol-3-phosphate transport via diffusion (extracellular to periplasm) | Glycerol 3-phosphate [extracellular space] <=> Glycerol 3-phosphate [periplasm] | several | - | WP_068366905.1 | -
Glycolate transport via diffusion (extracellular to periplasm) | Glycolate [extracellular space] <=> Glycolate [periplasm] | several | - | WP_068366905.1 | -
Glycerol transport via diffusion (extracellular to periplasm) | Glycerol [extracellular space] <=> Glycerol [periplasm] | several | - | WP_068366905.1 or WP_068372424.1 | -
Glycine transport via diffusion (extracellular to periplasm) | Glycine [extracellular space] <=> Glycine [periplasm] | several | - | WP_068366905.1 | -
Glutathione transport via diffusion (extracellular to periplasm) | Reduced glutathione [extracellular space] <=> Reduced glutathione [periplasm] | several | - | WP_068366905.1 | -
Hydrogen peroxide transport via diffusion (external) | Hydrogen peroxide [extracellular space] <=> Hydrogen peroxide [periplasm] | several | - | WP_068366905.1 | -
H2O transport via diffusion (extracellular to periplasm) | H2O [extracellular space] <=> H2O [periplasm] | several | - | ompA or WP_068366905.1 or WP_068372424.1 (can also be spontaneous) | -
H2s transport via diffusion (extracellular to periplasm) | Hydrogen sulfide [extracellular space] <=> Hydrogen sulfide [periplasm] | several | - | WP_068366905.1 | -
Hydrogen transport via diffusion (extracellular to periplasm) | H2 [extracellular space] <=> H2 [periplasm] | several | - | WP_068366905.1 or WP_068372424.1 | -
3-hydroxycinnamic acid transport via diffusion (extracellular to periplasm) | 3-hydroxycinnamic acid [extracellular space] <=> 3-hydroxycinnamic acid [periplasm] | several | - | WP_068366905.1 | -
L-histidine transport via diffusion (extracellular to periplasm) | L-Histidine [extracellular space] <=> L-Histidine [periplasm] | several | - | WP_068366905.1 | -
L-homoserine transport via diffusion (extracellular to periplasm) | L-Homoserine [extracellular space] <=> L-Homoserine [periplasm] | several | - | WP_068366905.1 | -
Proton transport via diffusion (extracellular to periplasm) | H+ [extracellular space] <=> H+ [periplasm] | several | - | WP_068366905.1 or WP_068372424.1 | -
Hexanoate transport via diffusion (extracellular to periplasm) | Hexanoate (n-C6:0) [extracellular space] <=> Hexanoate (n-C6:0) [periplasm] | several | - | WP_068366905.1 | -
Hypoxanthine transport via diffusion (extracellular to periplasm) | Hypoxanthine [extracellular space] <=> Hypoxanthine [periplasm] | several | - | WP_068366905.1 or WP_068372424.1 | -
L-isoleucine transport via diffusion (extracellular to periplasm) | L-Isoleucine [extracellular space] <=> L-Isoleucine [periplasm] | several | - | WP_068366905.1 or WP_068372424.1 | -
Indole transport via diffusion (extracellular to periplasm) | Indole [extracellular space] <=> Indole [periplasm] | several | - | WP_068366905.1 | -
Inositol transport via diffusion (extracellular to periplasm) | Myo-Inositol [extracellular space] <=> Myo-Inositol [periplasm] | several | - | WP_068366905.1 | -
Isethionate transport via diffusion (extracellular to periplasm) | Isethionic acid [extracellular space] <=> Isethionic acid [periplasm] | several | - | WP_068366905.1 or WP_068372424.1 | -
Potassium transport via diffusion (extracellular to periplasm) | Potassium [extracellular space] <=> Potassium [periplasm] | several | - | WP_068366905.1 or WP_068372424.1 | -
Lactose transport via diffusion (extracellular to periplasm) | Lactose [extracellular space] <=> Lactose [periplasm] | several | - | WP_068366905.1 | -
L-leucine transport via diffusion (extracellular to periplasm) | L-Leucine [extracellular space] <=> L-Leucine [periplasm] | several | - | WP_068366905.1 or WP_068372424.1 | -
L-lactate transport via diffusion (extracellular to periplasm) | L-Lactate [extracellular space] <=> L-Lactate [periplasm] | several | - | WP_068366905.1 | -
L-lysine transport via diffusion (extracellular to periplasm) | L-Lysine [extracellular space] <=> L-Lysine [periplasm] | several | - | WP_068366905.1 or WP_068372424.1 | -
D-Malate transport via diffusion (extracellular to periplasm) | D-Malate [extracellular space] <=> D-Malate [periplasm] | several | - | WP_068366905.1 | -
Malate transport via diffusion (extracellular to periplasm) | L-Malate [extracellular space] <=> L-Malate [periplasm] | several | - | WP_068366905.1 | -
Melibiose transport via diffusion (extracellular to periplasm) | Melibiose [extracellular space] <=> Melibiose [periplasm] | several | - | WP_068366905.1 | -
Methanol transport via diffusion (extracellular to periplasm) | Methanol [extracellular space] <=> Methanol [periplasm] | several | - | WP_068372424.1 | -
L-methionine transport via diffusion (extracellular to periplasm) | L-Methionine [extracellular space] <=> L-Methionine [periplasm] | several | - | WP_068366905.1 | -
Magnesium (Mg+2) transport via diffusion (extracellular to periplasm) | Magnesium [extracellular space] <=> Magnesium [periplasm] | several | - | WP_068366905.1 or WP_068372424.1 | -
Manganese (Mn+2) transport via diffusion (extracellular to periplasm) | Mn2+ [extracellular space] <=> Mn2+ [periplasm] | several | - | WP_068366905.1 or WP_068372424.1 | -
Molybdate transport via diffusion (extracellular to periplasm) | Molybdate [extracellular space] <=> Molybdate [periplasm] | several | - | WP_068366905.1 or WP_068372424.1 | -
Methanesulfonate transport via diffusion (extracellular to periplasm) | Methanesulfonate [extracellular space] <=> Methanesulfonate [periplasm] | several | - | WP_068366905.1 or WP_068372424.1 | -
Nitrious oxide transport via diffusion (extracellular to periplasm) | Nitrous oxide [extracellular space] <=> Nitrous oxide [periplasm] | several | - | WP_068366905.1 | -
Nicotinic acid transport via diffusion (extracellular to periplasm) | Nicotinate [extracellular space] <=> Nicotinate [periplasm] | several | - | WP_068366905.1 | -
Sodium transport via diffusion (extracellular to periplasm) | Sodium [extracellular space] <=> Sodium [periplasm] | several | - | WP_068366905.1 or WP_068372424.1 | -
Ammonia transport via diffusion (extracellular to periplasm) | Ammonium [extracellular space] <=> Ammonium [periplasm] | several | - | WP_068366905.1 or WP_068372424.1 (can also be spontaneous) | -
NMN transport via diffusion (extracellular to periplasm) | NMN [extracellular space] <=> NMN [periplasm] | several | - | WP_068366905.1 | -
Nitrite transport via diffusion (extracellular to periplasm) | Nitrite [extracellular space] <=> Nitrite [periplasm] | several | - | WP_068366905.1 or WP_068372424.1 | -
Nitrate transport via diffusion (extracellular to periplasm) | Nitrate [extracellular space] <=> Nitrate [periplasm] | several | - | WP_068366905.1 or WP_068372424.1 | -
Nitric oxide transport via diffusion (extracellular to periplasm) | Nitric oxide [extracellular space] <=> Nitric oxide [periplasm] | several | - | WP_068366905.1 | -
Oxygen transport via diffusion (extracellular to periplasm) | O2 [extracellular space] <=> O2 [periplasm] | several | - | WP_068366905.1 | -
Oxaloacetate transport via diffusion extracellular to periplasm | Oxaloacetate [extracellular space] <=> Oxaloacetate [periplasm] | several | 5.3.2.2 | - | -
Octanoate transport via diffusion (extracellular to periplasm) | Octanoate (n-C8:0) [extracellular space] <=> Octanoate (n-C8:0) [periplasm] | several | - | WP_068366905.1 | -
Ornithine transport via diffusion (extracellular to periplasm) | Ornithine [extracellular space] <=> Ornithine [periplasm] | several | - | WP_068366905.1 | -
Orotate transport via diffusion (extracellular to periplasm) | Orotate [extracellular space] <=> Orotate [periplasm] | several | - | WP_068366905.1 | -
Phenethylacetaldehyde transport via diffusion (extracellular to periplasm) | Phenylacetaldehyde [extracellular space] <=> Phenylacetaldehyde [periplasm] | several | - | WP_068366905.1 | -
Phenethylamine transport via diffusion (extracellular to periplasm) | Phenethylamine [extracellular space] <=> Phenethylamine [periplasm] | several | - | WP_068366905.1 | -
L-phenylalanine transport via diffusion (extracellular to periplasm) | L-Phenylalanine [extracellular space] <=> L-Phenylalanine [periplasm] | several | - | WP_068366905.1 | -
Phosphate transport via diffusion (extracellular to periplasm) | Phosphate [extracellular space] <=> Phosphate [periplasm] | several | - | WP_068366905.1 or WP_068372424.1 | -
Pantothenate transport via diffusion (extracellular to periplasm) | (R)-Pantothenate [extracellular space] <=> (R)-Pantothenate [periplasm] | several | - | WP_068366905.1 | -
Propionate transport via diffusion | Propionate (n-C3:0) [extracellular space] <=> Propionate (n-C3:0) [periplasm] | several | - | WP_068366905.1 or WP_068372424.1 | -
3-phenylpropionate transport via diffusion (extracellular to periplasm) | Phenylpropanoate [extracellular space] <=> Phenylpropanoate [periplasm] | several | - | WP_068366905.1 | -
L-Prolinylglycine transport via diffusion (extracellular to periplasm) | L-Prolinylglycine [extracellular space] <=> L-Prolinylglycine [periplasm] | several | - | WP_068366905.1 | -
L-proline transport via diffusion (extracellular to periplasm) | L-Proline [extracellular space] <=> L-Proline [periplasm] | several | - | WP_068366905.1 | -
Putrescine transport via diffusion (extracellular to periplasm) | Putrescine [extracellular space] <=> Putrescine [periplasm] | several | - | WP_068366905.1 | -
Pyruvate transport via diffusion (extracellular to periplasm) | Pyruvate [extracellular space] <=> Pyruvate [periplasm] | several | - | WP_068366905.1 or WP_068372424.1 | -
L-serine transport via diffusion (extracellular to periplasm) | L-Serine [extracellular space] <=> L-Serine [periplasm] | several | - | WP_068366905.1 | -
Shikimate transport via diffusion (extracellular to periplasm) | Shikimate [extracellular space] <=> Shikimate [periplasm] | several | - | WP_068366905.1 | -
Sulfite transport via diffusion (extracellular to periplasm) | Sulfite [extracellular space] <=> Sulfite [periplasm] | several | - | WP_068366905.1 or WP_068372424.1 | -
Sulfate transport via diffusion (extracellular to periplasm) | Sulfate [extracellular space] <=> Sulfate [periplasm] | several | - | WP_068366905.1 or WP_068372424.1 | -
Spermidine transport via diffusion (extracellular to periplasm) | Spermidine [extracellular space] <=> Spermidine [periplasm] | several | - | WP_068366905.1 | -
Succinate transport via diffusion (extracellular to periplasm) | Succinate [extracellular space] <=> Succinate [periplasm] | several | - | WP_068366905.1 | -
Sulfoaceate transport via diffusion (extracellular to periplasm) | Sulfoacetate [extracellular space] <=> Sulfoacetate [periplasm] | several | - | WP_068366905.1 or WP_068372424.1 | -
Tartrate transport via diffusion (extracellular to periplasm) | L-tartrate [extracellular space] <=> L-tartrate [periplasm] | several | - | WP_068366905.1 | -
Taurine transport via diffusion (extracellular to periplasm) | Taurine [extracellular space] <=> Taurine [periplasm] | several | - | WP_068366905.1 or WP_068372424.1 | -
Thymidine transport via diffusion (extracellular to periplasm) | Thymidine [extracellular space] <=> Thymidine [periplasm] | several | - | WP_068366905.1 | -
L-threonine transport via diffusion (extracellular to periplasm) | L-Threonine [extracellular space] <=> L-Threonine [periplasm] | several | - | WP_068366905.1 | -
Trimethylamine N-oxide transport via diffusion (extracellular to periplasm) | Trimethylamine N-oxide [extracellular space] <=> Trimethylamine N-oxide [periplasm] | several | - | WP_068366905.1 | -
Trimethylamine transport via diffusion (extracellular to periplasm) | Trimethylamine [extracellular space] <=> Trimethylamine [periplasm] | several | - | WP_068366905.1 | -
Trehalose transport via diffusion (extracellular to periplasm) | Trehalose [extracellular space] <=> Trehalose [periplasm] | several | - | WP_068366905.1 | -
L-tryptophan transport via diffusion (extracellular to periplasm) | L-Tryptophan [extracellular space] <=> L-Tryptophan [periplasm] | several | - | WP_068366905.1 | -
Thiosulfate transport via diffusion (extracellular to periplasm) | Thiosulfate [extracellular space] <=> Thiosulfate [periplasm] | several | - | WP_068366905.1 or WP_068372424.1 | -
Tyramine transport via diffusion (extracellular to periplasm) | Tyramine [extracellular space] <=> Tyramine [periplasm] | several | - | WP_068366905.1 | -
L-tyrosine transport via diffusion (extracellular to periplasm) | L-Tyrosine [extracellular space] <=> L-Tyrosine [periplasm] | several | - | WP_068366905.1 | -
Uracil transport via diffusion (extracellular to periplasm) | Uracil [extracellular space] <=> Uracil [periplasm] | several | - | WP_068366905.1 | -
Urea transport via diffusion (extracellular to periplasm) | Urea [extracellular space] <=> Urea [periplasm] | several | - | WP_068366905.1 | -
L-valine transport via diffusion (extracellular to periplasm) | L-Valine [extracellular space] <=> L-Valine [periplasm] | several | - | WP_068366905.1 or WP_068372424.1 | -
Xanthine transport via diffusion (extracellular to periplasm) | Xanthine [extracellular space] <=> Xanthine [periplasm] | several | - | WP_068366905.1 | -
Xanthosine transport via diffusion (extracellular to periplasm) | Xanthosine [extracellular space] <=> Xanthosine [periplasm] | several | - | WP_068366905.1 | -
Zinc (Zn+2) transport via diffusion (extracellular to periplasm) | Zinc [extracellular space] <=> Zinc [periplasm] | several | - | WP_068366905.1 or WP_068372424.1 | -